# Lipid metabolism > lipid trafficking > endoplasmic reticulum-plastid lipid transfer > long-chain acyl-CoA synthetase (LACS9)

Organism: Helianthus annuus
Source: MapMan bin assignment (PLAZA 5.0)

Genes assigned to this bin (3):
- HanXRQChr04g0126391
- HanXRQChr11g0326021
- HanXRQChr09g0260621

Identifier: 5.8.2.5
Parent bin: Lipid metabolism > lipid trafficking > endoplasmic reticulum-plastid lipid transfer
